Inositol phosphate metabolism - Thalassospira marina
KEGG pathway thac00562
Organism: Thalassospira marina (Prokaryotes > Bacteria > Alphaproteobacteria > Thalassospira)
Genes are placed on KEGG's reference pathway by orthology. The organism may not use every step.
Class: Metabolism > Carbohydrate metabolism

[Reactions]
* 1D-myo-Inositol 3-phosphate => myo-Inositol. 1D-myo-Inositol 3-phosphate + H2O <=> myo-Inositol + Orthophosphate (R01187, EC 3.1.3.25). Catalysed by myo-inositol-1(or 4)-monophosphatase: CSC3H3_04740, CSC3H3_06800.
* Inositol 1-phosphate => myo-Inositol. Inositol 1-phosphate + H2O <=> myo-Inositol + Orthophosphate (R01185, EC 3.1.3.25). Catalysed by myo-inositol-1(or 4)-monophosphatase: CSC3H3_04740, CSC3H3_06800.
* myo-Inositol <=> 2,4,6/3,5-Pentahydroxycyclohexanone. myo-Inositol + NAD+ <=> 2,4,6/3,5-Pentahydroxycyclohexanone + NADH + H+ (R01183, EC 1.1.1.18). Catalysed by myo-inositol 2-dehydrogenase / D-chiro-inositol 1-dehydrogenase: iolG (CSC3H3_21650).
* 2,4,6/3,5-Pentahydroxycyclohexanone <=> 3D-3,5/4-Trihydroxycyclohexane-1,2-dione. 2,4,6/3,5-Pentahydroxycyclohexanone <=> 3D-3,5/4-Trihydroxycyclohexane-1,2-dione + H2O (R02782, EC 4.2.1.44). Catalysed by inosose dehydratase: iolE (CSC3H3_21665).
* 3D-3,5/4-Trihydroxycyclohexane-1,2-dione => 5-Deoxy-D-glucuronate. 3D-3,5/4-Trihydroxycyclohexane-1,2-dione + H2O <=> 5-Deoxy-D-glucuronate (R08603, EC 3.7.1.22). Catalysed by 3D-(3,5/4)-trihydroxycyclohexane-1,2-dione acylhydrolase (decyclizing): iolD (CSC3H3_21670).
* 5-Deoxy-D-glucuronate <=> 2-Deoxy-5-keto-D-gluconic acid (R08503, EC 5.3.1.30). Catalysed by 5-deoxy-glucuronate isomerase: iolB (CSC3H3_21660).
* 2-Deoxy-5-keto-D-gluconic acid => 2-Deoxy-5-keto-D-gluconic acid 6-phosphate. 2-Deoxy-5-keto-D-gluconic acid + ATP <=> 2-Deoxy-5-keto-D-gluconic acid 6-phosphate + ADP (R05661, EC 2.7.1.92). Catalysed by 5-dehydro-2-deoxygluconokinase: iolC (CSC3H3_21675).
* 3-Oxopropanoate => Acetyl-CoA. 3-Oxopropanoate + CoA + NAD+ <=> Acetyl-CoA + CO2 + NADH + H+ (R00705, EC 1.2.1.18, 1.2.1.27). Catalysed by malonate-semialdehyde dehydrogenase (acetylating) / methylmalonate-semialdehyde dehydrogenase: mmsA (CSC3H3_21655), mmsA (CSC3H3_22295).
* 3-Oxopropanoate => Acetyl-CoA. 3-Oxopropanoate + CoA + NADP+ <=> Acetyl-CoA + CO2 + NADPH + H+ (R00706, EC 1.2.1.18). Catalysed by malonate-semialdehyde dehydrogenase (acetylating) / methylmalonate-semialdehyde dehydrogenase: mmsA.
* Glycerone phosphate => D-Glyceraldehyde 3-phosphate. D-Glyceraldehyde 3-phosphate <=> Glycerone phosphate (R01015, EC 5.3.1.1). Catalysed by triosephosphate isomerase (TIM): CSC3H3_10080.
* myo-Inositol 4-phosphate => myo-Inositol. myo-Inositol 4-phosphate + H2O <=> myo-Inositol + Orthophosphate (R01186, EC 3.1.3.25). Catalysed by myo-inositol-1(or 4)-monophosphatase: CSC3H3_04740, CSC3H3_06800.
* 1D-chiro-Inositol <=> 1-Keto-D-chiro-inositol. 1D-chiro-Inositol + NAD+ <=> 1-Keto-D-chiro-inositol + NADH + H+ (R09951, EC 1.1.1.369). Catalysed by myo-inositol 2-dehydrogenase / D-chiro-inositol 1-dehydrogenase: iolG.

[Compounds on the reference map, across all species]
Acetyl-CoA; D-Glucose 6-phosphate; Glycerone phosphate; D-Glyceraldehyde 3-phosphate; myo-Inositol; D-Glucuronate; 3-Oxopropanoate; D-Tagaturonate; 1,2-Diacyl-sn-glycerol; 2,4,6/3,5-Pentahydroxycyclohexanone; Inositol 1-phosphate; 1-Phosphatidyl-D-myo-inositol; Phytic acid; 1D-myo-Inositol 1,4-bisphosphate; 1D-myo-Inositol 1,3,4-trisphosphate; D-myo-Inositol 1,4,5-trisphosphate; 1D-myo-Inositol 1,3,4,5-tetrakisphosphate; 1-Phosphatidyl-1D-myo-inositol 4-phosphate; 1D-myo-Inositol 1,3,4,5,6-pentakisphosphate; myo-Inositol 4-phosphate; D-Bornesitol; L-Bornesitol; 1D-myo-Inositol 3-phosphate; D-myo-Inositol 1,3-bisphosphate; D-myo-Inositol 3,4-bisphosphate; 3D-3,5/4-Trihydroxycyclohexane-1,2-dione; 1D-myo-Inositol 1,3,4,6-tetrakisphosphate; 1D-myo-Inositol 3,4,5,6-tetrakisphosphate; 1-Phosphatidyl-1D-myo-inositol 3-phosphate; D-myo-Inositol 1,2,4,5,6-pentakisphosphate; Inositol 1,2,3,5,6-pentakisphosphate; 1-Phosphatidyl-D-myo-inositol 4,5-bisphosphate; Phosphatidylinositol-3,4,5-trisphosphate; scyllo-Inositol; 2-Deoxy-5-keto-D-gluconic acid; 2-Deoxy-5-keto-D-gluconic acid 6-phosphate; 1-Phosphatidyl-1D-myo-inositol 3,4-bisphosphate; 1D-myo-Inositol 1,4,5,6-tetrakisphosphate; 1-Phosphatidyl-1D-myo-inositol 3,5-bisphosphate; 1-Phosphatidyl-1D-myo-inositol 5-phosphate; 5-Deoxy-D-glucuronate; CDP-1L-myo-inositol; Bis(1L-myo-inositol)-3,1'-phosphate 1-phosphate; 1D-chiro-Inositol; 1-Keto-D-chiro-inositol; 3-Dehydro-scyllo-inosose; 5-Dehydro-L-gluconate

[Related pathways]
* Glycolysis / Gluconeogenesis; Citrate cycle (TCA cycle); Pentose and glucuronate interconversions; Glycerophospholipid metabolism
